A KEGG organism pathway
Organism: Anopheles darlingi (American malaria mosquito) (Eukaryotes > Animals > Insects > Diptera)
The steps and any description are KEGG's general ones. This genome's genes are matched to them by orthology.
Only part of this genome's gene assignments is listed here.

Reaction sequence 1
1. L-Glutamate => gamma-L-Glutamyl-L-cysteine. ATP + L-Glutamate + L-Cysteine <=> ADP + Orthophosphate + gamma-L-Glutamyl-L-cysteine (R00894, EC 6.3.2.2). Catalysed by glutamate---cysteine ligase catalytic subunit: Gclc (125948958); glutamate---cysteine ligase regulatory subunit: Gclm (125957490).
2. gamma-L-Glutamyl-L-cysteine => Glutathione. ATP + gamma-L-Glutamyl-L-cysteine + Glycine <=> ADP + Orthophosphate + Glutathione (R00497, EC 6.3.2.3). Catalysed by glutathione synthase: 125952415.

Further reactions
gamma-L-Glutamyl-L-cysteine => L-Cysteine + 5-Oxoproline. gamma-L-Glutamyl-L-cysteine <=> 5-Oxoproline + L-Cysteine (R02743, EC 4.3.2.9). Catalysed by gamma-glutamylcyclotransferase: 125956180.
5-Oxoproline => L-Glutamate. ATP + 5-Oxoproline + 2 H2O <=> ADP + Orthophosphate + L-Glutamate (R00251, EC 3.5.2.9). Catalysed by 5-oxoprolinase (ATP-hydrolysing): 125949703.
Glutathione => Glutathione disulfide. Hydrogen peroxide + 2 Glutathione <=> Glutathione disulfide + 2 H2O (R00274, EC 1.11.1.9). Catalysed by glutathione peroxidase: 125950063.
Cys-Gly => Glycine + L-Cysteine. Cys-Gly + H2O <=> L-Cysteine + Glycine (R00899, EC 3.4.11.1, 3.4.11.2). Catalysed by leucyl aminopeptidase: Dip-B (125947863); aminopeptidase N: 125959179.
(5-L-Glutamyl)-L-amino acid <=> 5-Oxoproline + L-Amino acid (R03749, EC 4.3.2.9). Catalysed by gamma-glutamylcyclotransferase: 125956180.
RX + Glutathione => R-S-Glutathione. RX + Glutathione <=> Halide + R-S-Glutathione (R03522, EC 2.5.1.18). Catalysed by prostaglandin-H2 D-isomerase / glutathione transferase: GstS1 (125956455).
R-S-Cysteinylglycine => S-Substituted L-cysteine + Glycine. R-S-Cysteinylglycine + H2O <=> S-Substituted L-cysteine + Glycine (R04951, EC 3.4.11.1, 3.4.11.2). Catalysed by leucyl aminopeptidase: Dip-B; aminopeptidase N: 125959179.
Glutathione => Glutathione disulfide. 2 Glutathione + ROOH <=> Glutathione disulfide + H2O + ROH (R12578, EC 1.11.1.27). Catalysed by peroxiredoxin 6: Prx6a (125957350).
Spermidine => Spermine. S-Adenosylmethioninamine + Spermidine <=> 5'-Methylthioadenosine + Spermine (R02869, EC 2.5.1.22). Catalysed by spermine synthase: Sms (125957879).
Tryparedoxin => Tryparedoxin disulfide. 2'-Deoxyribonucleoside diphosphate + Tryparedoxin disulfide + H2O <=> Ribonucleoside diphosphate + Tryparedoxin (R08363, EC 1.17.4.1). Catalysed by ribonucleoside-diphosphate reductase subunit M1: RnrL (125952016); ribonucleoside-diphosphate reductase subunit M2: RnrS (125957611).
Trypanothione => Trypanothione disulfide. 2'-Deoxyribonucleoside diphosphate + Trypanothione disulfide + H2O <=> Ribonucleoside diphosphate + Trypanothione (R08364, EC 1.17.4.1). Catalysed by ribonucleoside-diphosphate reductase subunit M1: RnrL; ribonucleoside-diphosphate reductase subunit M2: RnrS.
NADP+ => NADPH. Isocitrate + NADP+ <=> 2-Oxoglutarate + CO2 + NADPH + H+ (R00267, EC 1.1.1.42). Catalysed by isocitrate dehydrogenase: 125950706.
NADP+ => NADPH. 6-Phospho-D-gluconate + NADP+ <=> D-Ribulose 5-phosphate + CO2 + NADPH + H+ (R01528, EC 1.1.1.44). Catalysed by 6-phosphogluconate dehydrogenase: Pgd (125949035).
NADP+ => NADPH. beta-D-Glucose 6-phosphate + NADP+ <=> D-Glucono-1,5-lactone 6-phosphate + NADPH + H+ (R02736, EC 1.1.1.363, 1.1.1.49). Catalysed by glucose-6-phosphate 1-dehydrogenase: Zw (125956097).
L-Ornithine => Putrescine. L-Ornithine <=> Putrescine + CO2 (R00670, EC 4.1.1.17). Catalysed by ornithine decarboxylase: 125956624, 125956625.

The pathway described above: Glutathione metabolism - Anopheles darlingi (American malaria mosquito)
KEGG pathway adar00480
Class: Metabolism > Metabolism of other amino acids

Modules complete in this genome
Glutathione biosynthesis, glutamate => glutathione (M00118)
